One subsystem of Gut microbiome atlas model msp_0850, a genome-scale metabolic model of unclassified Clostridiales 5 (metagenomic species pangenome msp_0850): 15 reactions.
The model file names no subsystems; reactions are grouped by the subsystem or pathway that their identifiers have in BiGG, VMH, KEGG or MetaCyc, so a group may be only a fragment of its pathway.

1. UDPglucose 4-epimerase, EC 5.1.3.2
   UDP-glucose <-> UDP-galactose  (cytosol)

2. UDPglucose:alpha-D-galactose-1-phosphate uridylyltransferase, EC 2.7.7.12
   UDP-glucose + D-Galactose 1-phosphate <-> UDP-galactose + Glucose-1-phosphate  (cytosol)

3. Galactosylglycerol galactohydrolase, EC 3.2.1.22
   H2O + Galactosylglycerol -> Glycerol + Galactose  (cytosol)

4. ATP:D-galactose 1-phosphotransferase, EC 2.7.1.6
   ATP + Galactose -> ADP + D-Galactose 1-phosphate  (cytosol)

5. D-Galactose:NAD+ 1-oxidoreductase, EC 1.1.1.21
   NADH + H+ + Galactose <-> NAD + Dulcose  (cytosol)

6. D-Galactose:NADP+ 1-oxidoreductase, EC 1.1.1.21
   NADPH + H+ + Galactose <-> NADP + Dulcose  (cytosol)

7. 1-alpha-D-Galactosyl-myo-inositol galactohydrolase, EC 3.2.1.22
   H2O + Galactinol -> Galactose + L-Inositol  (cytosol)

8. Epimelibiose galactohydrolase, EC 3.2.1.22
   H2O + Epimelibiose -> Galactose + D-Mannose  (cytosol)

9. Melibiitol galactohydrolase, EC 3.2.1.22
   H2O + Melibiitol -> Galactose + Sorbitol  (cytosol)

10. D-Galactonate hydro-lyase, EC 4.2.1.6
   D-Galactonate -> H2O + 2-Dehydro-3-deoxy-D-galactonate  (cytosol)

11. a-galactosidase (stachyose), EC 3.2.1.22
   H2O + Stachyose -> Galactose + Melitose  (cytosol)

12. Raffinose galactohydrolase, EC 3.2.1.22
   H2O + Melitose -> Sucrose + Galactose  (cytosol)

13. alpha-D-Glucoside glucohydrolase, EC 3.2.1.20, 3.2.1.26, 3.2.1.48
   H2O + Sucrose -> D-Glucose + D-Fructose  (cytosol)

14. rxn03838, EC 3.2.1.22
   H2O + Manninotriose -> Galactose + Melibiose  (cytosol)

15. alpha-D-Glucoside glucohydrolase, EC 3.2.1.20, 3.2.1.22
   H2O + Melibiose -> D-Glucose + Galactose  (cytosol)

Subsystem: Galactose metabolism